# LOC105179256 targets

Organism: Sesamum indicum
Source: PlantRegMap
Method: promoter scan with the factor's binding motif, no further support

Genes with the motif in their promoter (333):
LOC105179413 TRNAD-GUC LOC105166869 LOC105180100 LOC105174089 LOC105156812 LOC105156179 LOC105158849 LOC105173492 LOC105171013 LOC105158815 LOC105172144 LOC105175295 LOC105174965 LOC105169523 LOC105178128 LOC105170257 LOC105180057 LOC105158389 LOC105177412 LOC105163203 LOC105176203 LOC105163766 LOC105156015 LOC105169625
LOC105158284 LOC105172975 LOC105178689 LOC105163441 LOC105169499 LOC105157415 LOC105179797 LOC105178122 LOC105167093 LOC105173859 LOC105168612 LOC105164694 LOC105160165 LOC105173025 LOC105168089 LOC105156004 LOC105161606 LOC105157655 LOC105177154 LOC105162567 LOC105178245 LOC105174709 LOC105168587 LOC105175381 LOC105172041
LOC105166104 LOC105170617 LOC105159377 LOC105166619 LOC105160065 LOC105166318 LOC105176718 LOC105165380 LOC105171809 LOC105165192 LOC105179981 LOC105167471 TRNAE-UUC LOC105158536 LOC105178403 LOC105175802 LOC105164098 LOC105155549 LOC105178094 LOC105166037 LOC105179319 LOC105156193 LOC105165373 LOC105175500 LOC105155834
LOC105159920 LOC105165772 LOC105174149 LOC105161405 LOC105180351 LOC105171744 LOC105167390 LOC105178075 LOC105161676 LOC105162244 LOC105178809 LOC105179213 LOC105171191 LOC105175633 LOC105176813 LOC105173537 LOC105178269 LOC105160391 LOC105160079 LOC105172928 LOC105168101 LOC105162416 LOC105158447 LOC105157700 LOC105179804
LOC105173484 LOC105161305 LOC105170323 LOC105156302 LOC105155996 LOC105157568 LOC105178567 LOC105162605 LOC105156499 LOC105176676 LOC105169137 LOC105165528 LOC105176683 LOC105174556 LOC105157591 LOC105174227 LOC105158071 LOC105162049 LOC105173634 LOC105169392 LOC105160309 LOC105175596 LOC105156945 LOC105161114 LOC105173448
LOC105175680 LOC105180309 LOC105165493 LOC105164415 LOC105175089 LOC105173476 LOC105168411 LOC105158046 LOC105162118 LOC105156718 LOC105167326 LOC105180187 LOC105171056 LOC105155863 LOC105164194 LOC105162864 LOC105164979 LOC105165782 LOC105169632 LOC105155424 LOC105168737 LOC105164570 LOC105170333 LOC105179632 LOC105160810
LOC105166027 LOC105156998 LOC105179119 LOC105177974 LOC105155928 LOC105158523 LOC105166764 LOC105160182 LOC105159945 LOC105175433 LOC105171138 LOC105180041 LOC105174870 LOC105175302 LOC105168592 LOC105175483 LOC105176301 LOC105177104 LOC105155327 LOC105174966 LOC105162076 LOC105158482 LOC105170234 LOC105173674 LOC105160685
LOC105156769 LOC105168602 LOC105173472 LOC105172528 LOC105165866 LOC105168862 LOC105162974 LOC105178964 LOC105161419 LOC105167174 LOC105166478 LOC105156914 LOC105165933 LOC105155905 LOC105171234 LOC105173052 LOC105163018 LOC105155997 LOC105177547 LOC105156364 LOC105178112 LOC105177165 LOC105172155 LOC105159716 LOC105179548
LOC105166673 LOC105168997 LOC105162851 LOC105169243 LOC105161124 LOC105159199 LOC105168791 LOC105159234 LOC105159635 LOC105161337 LOC105175499 LOC105172904 LOC105173131 LOC105172974 LOC105164253 LOC105180194 LOC105157251 LOC105178640 LOC105178875 LOC105161153 LOC105160141 LOC105165915 LOC105173230 LOC105159080 LOC105175275
LOC105168340 LOC105180150 LOC105155866 LOC105178153 LOC105169995 LOC105163823 LOC105169425 LOC105156926 LOC105159767 LOC105159310 LOC105173475 LOC105169362 LOC105169833 LOC105178721 LOC105163367 LOC105179106 LOC105165210 LOC105160075 LOC105156262 LOC105156168 LOC105175659 LOC105179987 LOC105167528 LOC105162279 LOC105165923
LOC105167464 LOC105171850 LOC105167541 LOC105176457 LOC105156333 LOC105176646 LOC105170243 LOC105171421 LOC105161328 LOC105157357 LOC105166063 LOC105156811 LOC105175379 LOC105159626 LOC105172988 LOC105156403 LOC105164561 LOC105176606 LOC105176393 LOC105157266 LOC105167852 LOC105172093 LOC105160603 LOC105161251 LOC105178870
LOC105171363 LOC105166406 LOC105174197 LOC105168253 LOC105160135 LOC105160741 LOC105158527 LOC105174869 LOC105156450 LOC105156308 LOC105178267 LOC105173688 LOC105156800 LOC105159741 LOC105168857 LOC105161041 LOC105158814 LOC105175560 LOC105174268 LOC105176994 LOC105177476 LOC105178814 LOC105166729 LOC105174260 LOC105173684
LOC105176812 LOC105168312 LOC105162579 LOC105175736 LOC105164451 LOC105174265 LOC105175762 LOC105179909 LOC105159067 LOC105172094 LOC105164666 LOC105168543 LOC105163077 LOC105175519 LOC105159302 LOC105161229 LOC105167576 LOC105168627 LOC105155978 LOC105171122 LOC105173074 LOC105175836 LOC105173344 LOC105165282 LOC105166381
LOC105159926 LOC105174946 LOC105167269 LOC105156467 LOC105166718 LOC105170554 LOC105156305 LOC105172240

Product: dehydration-responsive element-binding protein 1B
